# Cell cycle organisation > germline development > embryogenesis > regulatory factor (GEX1)

Organism: Aegilops tauschii
Source: MapMan bin assignment (PLAZA 5.0)

Genes assigned to this bin (2):
- AET2Gv20237500
- AET5Gv20513500

Identifier: 13.7.4.1
Parent bin: Cell cycle organisation > germline development > embryogenesis
